Trehalose biosynthesis in Achromobacter spanius

Class: Glycan biosynthesis. Proteins placed by automatic annotation (unreviewed entries).

Other members. Genes: treZ (CLM73_13600, A0A2S0I7P6)
